Cholesterol metabolism in Agrobacterium fabrum str C58
Subsystem of AGORA2 Agrobacterium fabrum str C58, a genome-scale metabolic model of Agrobacterium fabrum str C58, version 2.01. It holds 3 reactions and 2 genes.

reaction | equation | compartment | EC | gene rule | PMID
DMATT: Dimethylallyltranstransferase | Dimethylallyl diphosphate + Isopentenyl diphosphate => Geranyl diphosphate + Diphosphate | cytosol | 2.5.1.1 | unknown genes and ATU_RS13250 and unknown gene | -
GRTT: Geranyltranstransferase | Geranyl diphosphate + Isopentenyl diphosphate => Farnesyl diphosphate + Diphosphate | cytosol | 2.5.1.10 | unknown genes and ATU_RS13250 and unknown gene | -
FT: Farnesyltranstransferase (Trans, Trans, Cis-Geranylgeranyl Diphosphate-Generating) | Farnesyl diphosphate + Isopentenyl diphosphate => Diphosphate + trans,trans,cis-Geranylgeranyl diphosphate | cytosol | 2.5.1.- | ATU_RS06800 | -

Genes: ATU_RS13250, ATU_RS06800